N-acetylneuraminate degradation in Mycetocola lacteus

Class: Amino-sugar metabolism. Proteins placed by automatic annotation (unreviewed entries).

Sub-pathway: D-fructose 6-phosphate from N-acetylneuraminate
Step 5 of 5: glucosamine-6-phosphate deaminase (EC 3.5.99.6). Genes: nagB (D9V34_16695, A0A3L7AG29)
  alpha-D-glucosamine 6-phosphate + H2O = beta-D-fructose 6-phosphate + NH4(+) [RHEA:12172]
